# Ribosome biogenesis in eukaryotes - Alteromonas mediterranea U8
KEGG pathway amao03008
Organism: Alteromonas mediterranea U8 (Prokaryotes > Bacteria > other Gammaproteobacteria > Alteromonas)
Genes are placed on KEGG's reference pathway by orthology. The organism may not use every step.
Class: Genetic Information Processing > Translation

Ribosomes are the cellular factories responsible for making proteins. In eukaryotes, ribosome biogenesis involves the production and correct assembly of four rRNAs and about 80 ribosomal proteins. It requires hundreds of factors not present in the mature particle. In the absence of these proteins, ribosome biogenesis is stalled and cell growth is terminated even under optimal growth conditions. The primary pre-rRNA transcript is assembled into the 90S pre-ribosome, which contains both 40S and 60S assembly factors. Within this complex, the pre-rRNA is cleaved. pre-60S ribosomes are subjected to several sequential processing steps in the nucleoplasm involving numerous assembly intermediates before it is exported to the cytoplasm and matured into the 60S ribosomal subunit. The pre-40S ribosome is matured to the small ribosomal subunit in the cytoplasm by cleavage.

Genes:
rnc (I634_12885): ribonuclease III [K03685; EC 3.1.26.3]
I634_02720: oligoribonuclease [K13288; EC 3.1.-.-]
